UDP-N-acetyl-alpha-D-glucosamine biosynthesis in Desulfomicrobium orale DSM 12838

Class: Nucleotide-sugar biosynthesis. Proteins placed by automatic annotation (unreviewed entries).

Sub-pathway: UDP-N-acetyl-alpha-D-glucosamine from N-acetyl-alpha-D-glucosamine 1-phosphate
Step 1 of 1: UDP-N-acetylglucosamine diphosphorylase (EC 2.7.7.23); glucosamine-1-phosphate N-acetyltransferase (EC 2.3.1.157). Genes: glmU (AXF15_02050, A0A0X8JNF7)
  N-acetyl-alpha-D-glucosamine 1-phosphate + UTP + H(+) = UDP-N-acetyl-alpha-D-glucosamine + diphosphate [RHEA:13509]
  alpha-D-glucosamine 1-phosphate + acetyl-CoA = N-acetyl-alpha-D-glucosamine 1-phosphate + CoA + H(+) [RHEA:13725]
